N(7)-methylguanine-tRNA biosynthesis in Lingula anatina

Class: tRNA modification. Proteins placed by automatic annotation (unreviewed entries).

Member: tRNA (guanine(46)-N(7))-methyltransferase (EC 2.1.1.33). Genes: LOC106152887 (A0A1S3H9C9)
  guanosine(46) in tRNA + S-adenosyl-L-methionine = N(7)-methylguanosine(46) in tRNA + S-adenosyl-L-homocysteine [RHEA:42708]
Other members. Genes: LOC106169893 (A0A1S3J3K0)
